EMBL GEMs Marinobacterium litorale DSM 23545: genome-scale metabolic model of Marinobacterium litorale DSM 23545
Built automatically with CarveMe from the RefSeq genome (Machado et al. 2018, PMID 30192979).

The model has 1647 reactions, 1168 metabolites and 886 genes. Metabolites by compartment: cytosol 847, periplasm 187, extracellular space 134.
The model file names no subsystems; reactions are grouped by the subsystem or pathway that their identifiers have in BiGG, VMH, KEGG or MetaCyc, so a group may be only a fragment of its pathway.

Subsystems (reactions, genes):
- Exchange and demand reactions: 137, 0
- Glycerophospholipid metabolism: 132, 18
- Transport, Inner Membrane: 128, 72
- Cofactor and Prosthetic Group Biosynthesis: 122, 124
- Cell Envelope Biosynthesis: 118, 51
- Nucleotide Salvage Pathway: 84, 64
- Alternate Carbon Metabolism: 66, 66
- Transport, Outer Membrane Porin: 65, 4
- Membrane Lipid Metabolism: 52, 27
- Transport: 51, 61
- Inorganic Ion Transport and Metabolism: 45, 32
- Arginine and proline metabolism: 33, 31
- Transport, Outer Membrane: 28, 12
- Oxidative Phosphorylation: 28, 35
- Murein Recycling: 26, 18
- PHAs Metabolism: 24, 2
- Transport, extracellular: 23, 20
- Purine and Pyrimidine Biosynthesis: 22, 26
- Lipopolysaccharide Biosynthesis / Recycling: 22, 15
- Reactions with no subsystem: 20, 18
- Tyrosine, Tryptophan, and Phenylalanine Metabolism: 19, 28
- Valine, leucine, and isoleucine metabolism: 18, 16
- Aromatic Compounds Degradation, Toluene Pathway: 17, 9
- Methionine Metabolism: 17, 12
- Lysine metabolism: 16, 7
- Glycolysis / Gluconeogenesis: 16, 22
- Citric Acid Cycle: 13, 19
- Cysteine Metabolism: 13, 19
- Threonine and Lysine Metabolism: 13, 19
- Pentose phosphate pathway: 13, 10
- Folate Metabolism: 12, 15
- Murein Biosynthesis: 12, 7
- Aromatic Compounds Degradation, B Ketoadipate pathway: 11, 12
- Histidine metabolism: 11, 13
- Glycine and Serine Metabolism: 11, 16
- Pyruvate metabolism: 10, 12
- 4 hydroxyphenylacetate catabolism: 8, 9
- Alanine and Aspartate Metabolism: 8, 11
- Nitrogen metabolism: 7, 7
- Anaplerotic Reactions: 7, 8
- Vitamins and Cofactor Biosynthesis: 6, 3
- Amino Acid Metabolism: 6, 6
- Sterol Biosynthesis: 6, 3
- Lipids: 5, 3
- Valine, leucine and isoleucine degradation: 5, 3
- Glutamate metabolism: 5, 10
- Carbohydrates and related molecules: 4, 2
- Aromatic Compound degradation: 4, 2
- Glycine, serine and threonine metabolism: 4, 3
- Energy Metabolism: 4, 4
- Glycine, serine, alanine, and threonine metabolism: 4, 3
- Methylglyoxal Metabolism: 4, 4
- NAD Metabolism: 4, 2
- Aromatic Acid Breakdown: 3, 2
- Fatty Acid Degradation: 3, 3
- Lysine biosynthesis: 3, 2
- TCA cycle: 3, 4
- Folate biosynthesis: 3, 2
- Pyrimidine catabolism: 3, 2
- Fatty acid activation: 3, 1
- Glyoxylate and dicarboxylate metabolism: 3, 7
- Glyoxylate Metabolism: 3, 4
- Central Metabolism: 3, 4
- Propanoate metabolism: 2, 3
- Nucleotides and nucleic acids: 2, 0
- Glycerolipid metabolism: 2, 3
- Sulfur metabolism: 2, 1
- Alternate Carbon and Nitrogen source, Amines and Polyamines Metabolism: 2, 2
- Butanoate metabolism: 2, 2
- Other Amino Acid Metabolism: 2, 3
- Transport, ABC system: 2, 7
- Riboflavin metabolism: 2, 3
- Fructose and mannose metabolism: 2, 1
- Phosphate and sulfur: 2, 1
- Galactose metabolism: 2, 0
- Glutathione metabolism: 2, 2
- Tyrosine metabolism: 2, 3
- Amino acids and related molecules: 2, 1
- Channel-type facilitator: 2, 5
- Biomass and maintenance functions: 2, 3
- Gluconeogenesis: 2, 2
- Fatty Acid Metabolism: 2, 0
- Respiration: 2, 2
- Benzoate degradation: 1, 4
- Urea cycle and metabolism of amino groups: 1, 1
- Aminosugars metabolism: 1, 0
- Alternate Carbon, Butanediol Metabolism: 1, 4
- Coenzymes and prosthetic groups: 1, 0
- Stickland Reaction: 1, 1
- Redox Metabolism: 1, 1
- Phenylalanine, tyrosine and tryptophan biosynthesis: 1, 2
- Pyrimidine metabolism: 1, 1
- Purine metabolism: 1, 0
- Phenylacetyl-CoA pathway: 1, 3
- Methane metabolism: 1, 2
- Membrane bioenergetics: 1, 1
- Mannan Metabolism: 1, 0
- One carbon pool by folate: 1, 1
- Membrane Metabolism: 1, 0
- Terpenoid backbone biosynthesis: 1, 1
- Anaplerotic Pathway: 1, 0
- Nucleotide Metabolism: 1, 1
- Photosynthesis: 1, 2
- Inositol phosphate metabolism: 1, 0
- Other: 1, 0
- Nitrite metabolism: 1, 1
- Phenylalanine metabolism: 1, 5
- Putative Transporters: 1, 1
- Vitamin B6 metabolism: 1, 2
- Pyridoxine Metabolism: 1, 1
- Pentose and glucuronate interconversions: 1, 0
- Nucleotides: 1, 2
- Glycogen and sucrose metabolism: 1, 1
- Oxidoreduction of electron transfer metabolites: 1, 1
- SUCC transport: 1, 1
- Lipopolysaccharide biosynthesis: 1, 1
- Cofactor and Prosthetic Group Metabolism: 1, 4
- ATP-driven transport: 1, 5
- Thiamine metabolism: 1, 1
- Tryptophan metabolism: 1, 2
- UREA CYCLE: 1, 3

Biomass reaction Biomass reaction: 0.000215957 10-Formyltetrahydrofolate + 0.497466 L-Alanine + 0.000215957 S-Adenosyl-L-methionine + 0.286451 L-Arginine + 0.233442 L-Asparagine + 0.233442 L-Aspartate + 52.4155 ATP + 0.00504062 Calcium + 0.00504062 Chloride + 0.000557809 Coenzyme A + 9.68419e-05 Co2+ + 0.129292 CTP + 0.000686609 Cu2+ + 0.0886878 L-Cysteine + 0.0253397 DATP + 0.0261638 DCTP + 0.0261638 DGTP + 0.0253397 DTTP + 0.000215957 Flavin adenine dinucleotide oxidized + 0.00650293 Fe2+ + 0.00756142 Fe3+ + 0.254849 L-Glutamine + 0.254849 L-Glutamate + 0.59329 Glycine + 0.208303 GTP + 47.0666 H2O + 0.0917461 L-Histidine + 0.281354 L-Isoleucine + 0.189029 Potassium + 0.436303 L-Leucine + 0.332324 L-Lysine + 0.148832 L-Methionine + 0.00840103 Magnesium + 0.000215957 5,10-Methylenetetrahydrofolate + 0.000669178 Mn2+ + 9.68419e-05 Menaquinol 8 + 0.00177318 Nicotinamide adenine dinucleotide + 0.000432883 Nicotinamide adenine dinucleotide phosphate + 0.179414 L-Phenylalanine + 0.214074 L-Proline + 0.000215957 Pyridoxal 5'-phosphate + 0.000215957 Riboflavin + 0.208977 L-Serine + 0.004201 Sulfate + 0.000215957 5,6,7,8-Tetrahydrofolate + 0.000215957 Thiamine diphosphate + 0.245675 L-Threonine + 0.0550478 L-Tryptophan + 0.133541 L-Tyrosine + 0.0968419 Undecaprenyl-diphospho-N-acetylmuramoyl-(N-acetylglucosamine)-L-ala-D-glu-meso-2,6-diaminopimeloyl-D-ala-D-ala + 0.139553 UTP + 0.409798 L-Valine + 0.000330231 Zinc => 52.2462 ADP + 52.2462 H+ + 52.242 Phosphate + 0.749462 Diphosphate